TRNA-queuosine biosynthesis in Pseudomonas syringae pv. pisi str. 1704B

Class: tRNA modification. Proteins placed by automatic annotation (unreviewed entries).

Member: preQ1 synthase (EC 1.7.1.13). Genes: queF (PSYPI_23914, F3GDQ5)
  7-aminomethyl-7-carbaguanine + 2 NADP(+) = 7-cyano-7-carbaguanine + 2 NADPH + 3 H(+) [RHEA:13409]
Member: tRNA-guanosine(34) preQ1 transglycosylase (EC 2.4.2.29). Genes: tgt (PSYPI_01180, F3G202)
  7-aminomethyl-7-carbaguanine + guanosine(34) in tRNA = 7-aminomethyl-7-carbaguanosine(34) in tRNA + guanine [RHEA:24104]
Member: epoxyqueuosine reductase (EC 1.17.99.6). Genes: queG (PSYPI_12104, F3G7P1)
  epoxyqueuosine(34) in tRNA + AH2 = queuosine(34) in tRNA + A + H2O [RHEA:32159]
